Organism: Paracellulophaga baltica. Proteins placed by automatic annotation (unreviewed entries).

Sub-pathway: XMP from IMP
Step 1 of 1: IMP dehydrogenase (EC 1.1.1.205). Genes: guaB (SAMN04487992_110114, A0A1G7JUG8)
  IMP + NAD(+) + H2O = XMP + NADH + H(+) [RHEA:11708]

Pathway: XMP biosynthesis via de novo pathway (purine metabolism) in Paracellulophaga baltica.
